# DNA damage response > DNA repair polymerase activities > DNA polymerase zeta heterodimer > processivity subunit REV7

Organism: Ceratophyllum demersum
Source: MapMan bin assignment (PLAZA 5.0)

Genes assigned to this bin (1):
- CDE05G1956

Identifier: 14.2.6.2
Parent bin: DNA damage response > DNA repair polymerase activities > DNA polymerase zeta heterodimer
